Osteoblast signaling
Organism: Bos taurus. WikiPathways WP322.
This pathway was inferred from Homo sapiens pathway WP322.gpml (WP322_r142323) with a 100.0% conversion rate.
Classified as: signaling pathway pertinent to development; signaling pathway; osteoblast

Osteoblasts are specialized, terminally differentiated cell of mesenchymal origin. They create dense, crosslinked collagen and also specialized proteins, including osteocalcin and osteopontin. This pathway illustrates various signaling pathways in osteoblasts relevant to collagen and protein production.

Proteins on this pathway have targeted assays available via the CPTAC Assay Portal

Steps of the pathway (the order is not curated; it follows the arrows of the diagram):
1. PDGF-BB complex (2xPDGFB complex) -> (PDGFRB, PDGFRA)
2. Vitamin D -> TNFSF11
3. Vitamin D -> TNFRSF11B
4. TNFSF11 -> TNFSF11
5. TNFRSF11B -> TNFRSF11B
6. PTH -> PTH1R
7. PTH1R -> TNFSF11
8. PDGFRB -> TNFRSF11B
9. PDGFRB -| BGLAP
10. Vitamin D -> BGLAP
11. Vitamin D -| IBSP
12. Vitamin D -> FGF23
13. IBSP -> IBSP
14. FGF23 -> FGF23
15. Na⁺ is linked to Na⁺
16. Phosphate -| COL1A1 (catalysed by SLC17A2)
17. PTH1R -| COL1A1
18. PDGF-BB complex (2xPDGFB complex) -> (PDGFRA, PDGFB)
19. (PDGFRA, PDGFB) -| COL1A1

Also drawn, without a connecting line: (ITGAV, ITGB3)

Gene products (14): PTH, TNFRSF11B, TNFSF11, PDGFB, IBSP, PDGFRB, ITGAV, PTH1R, FGF23, COL1A1, ITGB3, PDGFRA, SLC17A2, BGLAP

Small molecules: Vitamin D, Na⁺, Phosphate

Diagram labels: PDGF_Ra/b complex; Osteoblast; Nucleus; avb3 integrin complex
References:
- van de Peppel J et al. (2014) Vitamin D and gene networks in human osteoblasts. Front Physiol. PMID 24782782